Organism: Ostreococcus lucimarinus

Inferred computationally, by protein orthology, from the curated rice pathway; names of forms and residue numbers follow that pathway's proteins.

Steps (the source gives no order):

1. Translocation of Hd3a:14-3-3 tetramer
Hd3a:GF14C heterotetramer [cytosol] → Hd3a:14-3-3 tetramer [nucleoplasm]
Where:
  Hd3a:GF14C heterotetramer = complex of 2 OSTLU_28301, 2 Ghost homologue of Hd3a
  Hd3a:14-3-3 tetramer = complex of 2 Ghost homologue of Hd3a, 2 OSTLU_28301

2. Translocation of RFT1:14-3-3 tetramer
RFT1:14-3-3 tetramer [cytosol] → RFT1:14-3-3 tetramer [nucleoplasm]
Where:
  RFT1:14-3-3 tetramer = complex of 2 OSTLU_28301, 2 Ghost homologue of RFT1

Members (1): OSTLU_28301

Pathway: Transition from vegetative to reproductive shoot apical meristem
Plant Reactome R-OLU-8934257; GO: inflorescence development (GO:0010229)

Part of: Inflorescence development